Organism: Hansenula ciferrii. Proteins placed by automatic annotation (unreviewed entries).

Sub-pathway: chorismate from D-erythrose 4-phosphate and phosphoenolpyruvate
Step 6 of 7: 3-phosphoshikimate 1-carboxyvinyltransferase (EC 2.5.1.19); 3-dehydroquinate synthase (EC 4.2.3.4); 3-dehydroquinate dehydratase (EC 4.2.1.10); shikimate dehydrogenase (NADP(+)) (EC 1.1.1.25); shikimate kinase (EC 2.7.1.71). Genes: ARO1 (BN7_2729, K0KLU2)
  3-phosphoshikimate + phosphoenolpyruvate = 5-O-(1-carboxyvinyl)-3-phosphoshikimate + phosphate [RHEA:21256]
  7-phospho-2-dehydro-3-deoxy-D-arabino-heptonate = 3-dehydroquinate + phosphate [RHEA:21968]
  3-dehydroquinate = 3-dehydroshikimate + H2O [RHEA:21096]
  shikimate + NADP(+) = 3-dehydroshikimate + NADPH + H(+) [RHEA:17737]
  shikimate + ATP = 3-phosphoshikimate + ADP + H(+) [RHEA:13121]
Step 7 of 7: chorismate synthase (EC 4.2.3.5). Genes: BN7_2218 (K0KMT2)
  5-O-(1-carboxyvinyl)-3-phosphoshikimate = chorismate + phosphate [RHEA:21020]

Pathway: chorismate biosynthesis (metabolic intermediate biosynthesis) in Hansenula ciferrii.
